Phospholipid metabolism in Cohnella fermenti

Class: Lipid metabolism. Proteins placed by automatic annotation (unreviewed entries).

Member: acyl phosphate:glycerol-3-phosphate acyltransferase (EC 2.3.1.275). Genes: plsY (E6C55_14155, A0A4S4BYU2), plsY (E6C55_00995, A0A4S4C973)
  an acyl phosphate + sn-glycerol 3-phosphate = a 1-acyl-sn-glycero-3-phosphate + phosphate [RHEA:34075]
Member: phosphate acyltransferase (EC 2.3.1.274). Genes: plsX (E6C55_09490, A0A4S4C118)
  a fatty acyl-[ACP] + phosphate = an acyl phosphate + holo-[ACP] [RHEA:42292]
